A KEGG organism pathway
Organism: Vibrio kanaloae (Prokaryotes > Bacteria > other Gammaproteobacteria > Vibrio)
The steps and any description are KEGG's general ones. This genome's genes are matched to them by orthology.

Interactions and regulation (reference wiring, genes placed by orthology)
  BTD91_10580 [flrA] induces expression of BTD91_10585 [flrB], BTD91_10590 [flrC] and BTD91_10685 [fliA].
  BTD91_10585 [flrB] activates BTD91_10590 [flrC] by phosphorylation.
  BTD91_08155 [rpoN] inhibits rpoS/BTD91_14425 [rpoS].
  rpoS/BTD91_14425 [rpoS] represses expression of BTD91_01665 [luxO].
  rpoS/BTD91_14425 [rpoS] induces expression of BTD91_09125 [hapR].
  BTD91_09125 [hapR] represses expression of BTD91_07540 [aphA] and BTD91_19710 [vpsT].
  BTD91_09125 [hapR] induces expression of BTD91_00265 [hap]/BTD91_17540 [hap].
  BTD91_07540 [aphA] induces expression of BTD91_19710 [vpsT].
  BTD91_19710 [vpsT] induces expression of wecB/cysE.
  barA activates uvrY by phosphorylation.
  csrA indirectly activates BTD91_01665 [luxO].
  The complex of BTD91_15590 [luxP] + BTD91_14560 [luxQ]/BTD91_15585 [luxQ] activates BTD91_01660 [luxU] by phosphorylation.
  BTD91_01660 [luxU] activates BTD91_01665 [luxO] by phosphorylation.
  luxS is linked to BTD91_14560 [luxQ]/BTD91_15585 [luxQ] via AI-2.
  crr/ptsG activates BTD91_06795 [cyaA].
  BTD91_06795 [cyaA] is linked to crp via 3',5'-Cyclic AMP.
  crp indirectly activates cqsA.
  crp indirectly inhibits fis and BTD91_03845 [vpsR].
  BTD91_03845 [vpsR] induces expression of BTD91_07540 [aphA], wecB/cysE, gspC group (gspC, gspD, gspE, gspF, gspG, gspI, gspJ, gspK, gspL, BTD91_05745 [gspH], BTD91_05720 [gspM], BTD91_05715 [gspN]) and BTD91_19710 [vpsT].
  3',5'-Cyclic diGMP activates BTD91_19710 [vpsT] and tadA.
  tadA activates BTD91_04730 [mshA], BTD91_04735 [mshB], BTD91_04725 [mshC] and BTD91_04720 [mshD].

Genes
  luxS (BTD91_09020): S-ribosylhomocysteine lyase [K07173; EC 4.4.1.21]
  BTD91_14560: response regulator [K10909; EC 2.7.13.3, 3.1.3.-]
  BTD91_15585: response regulator [K10909; EC 2.7.13.3, 3.1.3.-]
  BTD91_15590: autoinducer 2-binding periplasmic protein LuxP [K10910]
  cqsA (BTD91_12865): quorum-sensing autoinducer CAI-1 synthase [K10915; EC 2.3.-.-]
  BTD91_01660: Hpt domain-containing protein [K10911]
  BTD91_01665: sigma-54-dependent Fis family transcriptional regulator [K10912]
  hfq (BTD91_05035): RNA chaperone Hfq [K03666]
  BTD91_07540: PadR family transcriptional regulator [K10917]
  BTD91_01965: LysR family transcriptional regulator [K10918]
  BTD91_19710: response regulator transcription factor [K20918]
  BTD91_03845: sigma-54-dependent Fis family transcriptional regulator [K20919]
  wecB (BTD91_05335): UDP-N-acetylglucosamine 2-epimerase (non-hydrolyzing) [K01791; EC 5.1.3.14]
  cysE (BTD91_05480): serine O-acetyltransferase [K00640; EC 2.3.1.30]
  gspC (BTD91_05770): type II secretion system protein GspC [K02452]
  gspD (BTD91_05765): type II secretion system secretin GspD [K02453]
  gspE (BTD91_05760): type II secretion system ATPase GspE [K02454; EC 7.4.2.8]
  gspF (BTD91_05755): type II secretion system inner membrane protein GspF [K02455]
  gspG (BTD91_05750): type II secretion system major pseudopilin GspG [K02456]
  BTD91_05745: GspH/FimT family pseudopilin [K02457]
  gspI (BTD91_05740): type II secretion system minor pseudopilin GspI [K02458]
  gspJ (BTD91_05735): type II secretion system minor pseudopilin GspJ [K02459]
  gspK (BTD91_05730): type II secretion system minor pseudopilin GspK [K02460]
  gspL (BTD91_05725): type II secretion system protein GspL [K02461]
  BTD91_05720: type II secretion system protein M [K02462]
  BTD91_05715: type II secretion system protein N [K02463]
  BTD91_02335: transcriptional regulator [K10921]
  BTD91_02340: regulatory protein ToxS [K10922]
  BTD91_09125: TetR/AcrR family transcriptional regulator [K10913]
  BTD91_00265: M4 family metallopeptidase [K08604; EC 3.4.24.25]
  BTD91_17540: M4 family metallopeptidase [K08604; EC 3.4.24.25]
  barA (BTD91_08740): two-component sensor histidine kinase BarA [K07678; EC 2.7.13.3]
  uvrY (BTD91_00765): UvrY/SirA/GacA family response regulator transcription factor [K07689]
  csrA (BTD91_08925): carbon storage regulator CsrA [K03563]
  crr (BTD91_02510): PTS glucose transporter subunit IIA [K02777; EC 2.7.1.-]
  ptsG (BTD91_01425): PTS glucose transporter subunit IIBC [K02779; EC 2.7.1.199]
  BTD91_06795: class I adenylate cyclase [K05851; EC 4.6.1.1]
  crp (BTD91_07695): cAMP-activated global transcriptional regulator CRP [K10914]
  fis (BTD91_07265): DNA-binding transcriptional regulator Fis [K03557]
  BTD91_01575: diguanylate cyclase [K20955; EC 2.7.7.65]
  BTD91_12590: sensor domain-containing diguanylate cyclase [K20959; EC 2.7.7.65]
  BTD91_20260: GGDEF and EAL domain-containing protein [K20962; EC 3.1.4.52]
  BTD91_06870: HDOD domain-containing protein [K07181; EC 3.1.4.52]
  BTD91_06835: EAL domain-containing protein [K20964; EC 3.1.4.52]
  BTD91_03560: bifunctional diguanylate cyclase/phosphodiesterase [K20966; EC 3.1.4.52]
  BTD91_18955: EAL domain-containing protein [K20966; EC 3.1.4.52]
  tadA (BTD91_04750): Flp pilus assembly complex ATPase component TadA [K12276]
  BTD91_04730: type II secretion system protein [K10924]
  BTD91_04735: prepilin-type N-terminal cleavage/methylation domain-containing protein [K10925]
  BTD91_04725: prepilin-type N-terminal cleavage/methylation domain-containing protein [K10926]
  BTD91_04720: type II secretion system protein [K10927]
  BTD91_10580: sigma-54-dependent Fis family transcriptional regulator [K10941]
  BTD91_08155: RNA polymerase factor sigma-54 [K03092]
  rpoS (BTD91_08805): RNA polymerase sigma factor RpoS [K03087]
  BTD91_14425: sigma-70 family RNA polymerase sigma factor [K03087]
  BTD91_10585: PAS domain-containing protein [K10942; EC 2.7.13.3]
  BTD91_10590: sigma-54-dependent Fis family transcriptional regulator [K10943]
  BTD91_10685: RNA polymerase sigma factor FliA [K02405]

Name of this pathway: Biofilm formation - Vibrio cholerae - Vibrio kanaloae
KEGG pathway vka05111
Class: Cellular Processes > Cellular community - prokaryotes
